Organism: Roseovarius litorisediminis. Proteins placed by automatic annotation (unreviewed entries).

Sub-pathway: xanthine from guanine
Step 1 of 1: guanine deaminase (EC 3.5.4.3). Genes: guaD (PEL8287_01709, A0A1Y5SCI1)
  guanine + H2O + H(+) = xanthine + NH4(+) [RHEA:14665]

Pathway: guanine degradation (purine metabolism) in Roseovarius litorisediminis.
